Organism: Pusillimonas T7-7, genome GCF_000209655.1 (Betaproteobacteria); 12 of 12 orthologous groups of one pathway present.

- ArgA, N-acetylglutamate synthase (COG1246; EC 2.3.1.1): PT7_RS02430 (WP_041682924.1, 452 aa)
  L-glutamate + acetyl-CoA = N-acetyl-L-glutamate + CoA + H(+)
- ArgJ, Glutamate N-acetyltransferase (ornithine transacetylase) (COG1364; EC 2.3.1.1;EC 2.3.1.35): PT7_RS16985 (WP_013744545.1, 408 aa)
  L-glutamate + acetyl-CoA = N-acetyl-L-glutamate + CoA + H(+); N(2)-acetyl-L-ornithine + L-glutamate = N-acetyl-L-glutamate + L-ornithine
- ArgB, N-acetylglutamate kinase (COG0548; EC 2.7.2.8): PT7_RS02430 (WP_041682924.1, 452 aa), PT7_RS16235 (WP_041682804.1, 300 aa)
  N-acetyl-L-glutamate + ATP = N-acetyl-L-glutamyl 5-phosphate + ADP
- ArgC, N-acetyl-gamma-glutamylphosphate reductase (COG0002; EC 1.2.1.38): PT7_RS17210 (WP_041683456.1, 354 aa)
  N-acetyl-L-glutamate 5-semialdehyde + phosphate + NADP(+) = N-acetyl-L-glutamyl 5-phosphate + NADPH + H(+)
- ArgD, Acetylornithine aminotransferase (COG0160; EC 2.6.1.11): PT7_RS07510 (WP_041683120.1, 435 aa)
  N(2)-acetyl-L-ornithine + 2-oxoglutarate = N-acetyl-L-glutamate 5-semialdehyde + L-glutamate
- ArgD, Acetylornithine aminotransferase (COG4992; EC 2.6.1.11;EC 2.6.1.17): PT7_RS14550 (WP_013744048.1, 396 aa)
  N(2)-acetyl-L-ornithine + 2-oxoglutarate = N-acetyl-L-glutamate 5-semialdehyde + L-glutamate; N-succinyl-(2S,6S)-2,6-diaminopimelate + 2-oxoglutarate = (S)-2-succinylamino-6-oxoheptanedioate + L-glutamate
- ArgE, Acetylornithine deacetylase (COG0624; EC 3.5.1.16): PT7_RS00750 (WP_013741241.1, 382 aa), PT7_RS03530 (WP_013741803.1, 378 aa), PT7_RS15585 (WP_013744256.1, 423 aa), PT7_RS15940 (WP_013744328.1, 377 aa)
  N(2)-acetyl-L-ornithine + H2O = L-ornithine + acetate
- CarA, Carbamoylphosphate synthase small subunit (COG0505; EC 6.3.5.5): PT7_RS00475 (WP_041682477.1, 384 aa)
  hydrogencarbonate + L-glutamine + 2 ATP + H2O = carbamoyl phosphate + L-glutamate + 2 ADP + phosphate + 2 H(+)
- CarB, Carbamoylphosphate synthase large subunit (COG0458; EC 6.3.5.5): PT7_RS00480 (WP_013741189.1, 1080 aa)
  hydrogencarbonate + L-glutamine + 2 ATP + H2O = carbamoyl phosphate + L-glutamate + 2 ADP + phosphate + 2 H(+)
- ArgF, Ornithine carbamoyltransferase (COG0078; EC 2.1.3.3): PT7_RS03330 (WP_013741762.1, 314 aa)
  carbamoyl phosphate + L-ornithine = L-citrulline + phosphate + H(+)
- ArgG, Argininosuccinate synthase (COG0137; EC 6.3.4.5): PT7_RS03325 (WP_013741761.1, 445 aa)
  L-citrulline + L-aspartate + ATP = 2-(N(omega)-L-arginino)succinate + AMP + diphosphate + H(+)
- ArgH, Argininosuccinate lyase (COG0165; EC 4.3.2.1): PT7_RS04760 (WP_013742052.1, 472 aa)
  2-(N(omega)-L-arginino)succinate = fumarate + L-arginine

Pathway or system: Arginine biosynthesis.
